Lipid A biosynthesis in Proteus mirabilis HI4320

Genome GCF_000069965.1 (Gammaproteobacteria); 9 of 9 orthologous groups present.

- LpxA, Acyl-[acyl carrier protein]--UDP-N-acetylglucosamine O-acyltransferase (COG1043; EC 2.3.1.129): PMI_RS11225 (WP_004245460.1, 267 aa)
- LpxC, UDP-3-O-acyl-N-acetylglucosamine deacetylase (COG0774; EC 3.5.1.108): PMI_RS10170 (WP_012368233.1, 305 aa)
- LpxD, UDP-3-O-[3-hydroxymyristoyl] glucosamine N-acyltransferase (COG1044; EC 2.3.1.191): PMI_RS06365 (WP_004251102.1, 486 aa), PMI_RS11235 (WP_012368299.1, 342 aa)
- LpxB, Lipid A disaccharide synthetase (COG0763; EC 2.4.1.182): PMI_RS11220 (WP_004245459.1, 390 aa)
- LpxK, Tetraacyldisaccharide-1-P 4'-kinase (Lipid A 4'-kinase) (COG1663; EC 2.7.1.130): PMI_RS03535 (WP_012367713.1, 333 aa)
- KdsA, 3-deoxy-D-manno-octulosonic acid (KDO) 8-phosphate synthase (COG2877; EC 2.5.1.55): PMI_RS05280 (WP_004242689.1, 284 aa)
- KdsB, CMP-2-keto-3-deoxyoctulosonic acid synthetase (COG1212; EC 2.7.7.38): PMI_RS03550 (WP_004244594.1, 253 aa)
- KdtA, 3-deoxy-D-manno-octulosonic-acid transferase (COG1519; EC 2.4.99.12;EC 2.4.99.13): PMI_RS15660 (WP_004249935.1, 425 aa)
- LpxP, Palmitoleoyl-ACP: Kdo2-lipid-IV acyltransferase (COG1560; EC 2.3.1.242): PMI_RS03970 (WP_004247022.1, 308 aa), PMI_RS05570 (WP_004242762.1, 324 aa), PMI_RS08250 (WP_004243585.1, 313 aa)
